# Virion - Human immunodeficiency virus - Mandrillus leucophaeus (drill)
KEGG pathway mleu03260
Organism: Mandrillus leucophaeus (drill) (Eukaryotes > Animals > Mammals > Primates)
The steps and any description are KEGG's general ones. This genome's genes are matched to them by orthology.
Class: Genetic Information Processing > Information processing in viruses

Genes:
- CCR5 (105540428): C-C chemokine receptor type 5 [K04180]
- CXCR4 (105532190): C-X-C chemokine receptor type 4 isoform X1 [K04189]
- CD4 (105541800): T-cell surface glycoprotein CD4 isoform X1 [K06454]
- 105541131: CD209 antigen isoform X1 [K06563]
- 105541132: LOW QUALITY PROTEIN: CD209 antigen-like protein 2 [K06563]
